Organism: Calamus simplicifolius
Source: MapMan bin assignment (PLAZA 5.0)

Genes assigned to this bin (3):
- CALSI_Maker00028291
- CALSI_Maker00028310
- CALSI_Maker00028298

MapMan bin: Phytohormone action > jasmonic acid > biosynthesis > acyl-CoA thioesterase (ACH)
Identifier: 11.7.1.9
Parent bin: Phytohormone action > jasmonic acid > biosynthesis
